L-glutamate biosynthesis via GLT pathway in Venustampulla echinocandica

Class: Amino-acid biosynthesis. Proteins placed by automatic annotation (unreviewed entries).

Sub-pathway: L-glutamate from 2-oxoglutarate and L-glutamine (NAD(+) route)
Step 1 of 1: glutamate synthase (NADH) (EC 1.4.1.14). Genes: BP5553_02621 (A0A370TRZ4)
  2 L-glutamate + NAD(+) = L-glutamine + 2-oxoglutarate + NADH + H(+) [RHEA:13753]
